DUMP biosynthesis in Janthinobacterium agaricidamnosum

Class: Pyrimidine metabolism. Proteins placed by automatic annotation (unreviewed entries).

Sub-pathway: dUMP from dCTP (dUTP route)
Step 1 of 2: dCTP deaminase (EC 3.5.4.13). Genes: dcd (D9M09_15290, A0A3G2EC58)
  dCTP + H2O + H(+) = dUTP + NH4(+) [RHEA:22680]
Step 2 of 2: dUTP diphosphatase (EC 3.6.1.23). Genes: dut (D9M09_20840, A0A3G2EDC8)
  dUTP + H2O = dUMP + diphosphate + H(+) [RHEA:10248]
